One subsystem of EMBL GEMs Actinomadura hibisca NBRC 15177, a genome-scale metabolic model of Actinomadura hibisca NBRC 15177: 7 reactions and 1 gene.
The model file names no subsystems; reactions are grouped by the subsystem or pathway that their identifiers have in BiGG, VMH, KEGG or MetaCyc, so a group may be only a fragment of its pathway.

reaction | equation | compartment | EC | gene rule | PMID
FMN dependent monooxygenase  ethanesulfonate | O2 + Ethanesulfonate + Flavin mononucleotide reduced => Acetaldehyde + FMN + H+ + H2O + Sulfite | cytosol | - | WP_067484590.1 | -
FmnRD dependent monooxygenase  methanesulfonate | Methanesulfonate + O2 + Flavin mononucleotide reduced => Formaldehyde + FMN + H+ + H2O + Sulfite | cytosol | - | WP_067484590.1 | -
FMN dependent monooxygenase  butanesulfonate | O2 + Butanesulfonate + Flavin mononucleotide reduced => Butanal + FMN + H+ + H2O + Sulfite | cytosol | - | WP_067484590.1 | -
FMN dependent monooxygenase  hexanesulfonate | O2 + Flavin mononucleotide reduced + Hexanesulfonate => FMN + H+ + H2O + Sulfite + Hexanal | cytosol | - | WP_067484590.1 | -
FMN dependent monooxygenase  taurine | O2 + Taurine + Flavin mononucleotide reduced => FMN + H+ + H2O + Sulfite + Aminoacetaldehyde | cytosol | - | WP_067484590.1 | -
FMN dependent monooxygenase  sulfoacetate | O2 + Flavin mononucleotide reduced + Sulfoacetate => FMN + Glyoxylate + H+ + H2O + Sulfite | cytosol | - | WP_067484590.1 | -
FMN dependent monooxygenase  isethionate | O2 + Flavin mononucleotide reduced + Isethionate => FMN + Glycolaldehyde + H+ + H2O + Sulfite | cytosol | - | WP_067484590.1 | -

Subsystem: Phosphate and sulfur